GMP biosynthesis in Haloferula luteola

Class: Purine metabolism. Proteins placed by automatic annotation (unreviewed entries).

Other members. Genes: HNR46_000868 (A0A840V9K8)
